A KEGG organism pathway
Organism: Poecilia mexicana (shortfin molly) (Eukaryotes > Animals > Fishes > other Teleostei)
Genes are placed on KEGG's reference pathway by orthology. The organism may not use every step.

Interactions and regulation (reference wiring, genes placed by orthology)
  Key: -> activation, -| inhibition, => induced expression, =| repressed expression, --- binding, -+- dissociation, ..> indirect effect, -/- lost interaction, ... state change.
  ptch1 -| smo
  smurf2/smurf1 -> ptch1
  stk36 -| sufu
  grk5 group (grk5, grk6, grk4, grk5l) -> smo (phosphorylation)
  prkacaa group (prkacaa, prkacab, prkacba, prkacbb, 106930009 [PKA]) -> smo (phosphorylation)
  csnk1a1 group (csnk1a1, csnk1g2b, csnk1g1, csnk1e, 106912068 [CSNK1G], 106915477 [CSNK1E]) -> smo (phosphorylation)

Genes
  gsk3ba (106927573): glycogen synthase kinase-3 beta isoform X1 [K03083; EC 2.7.11.26]
  skp1 (106916702): S-phase kinase-associated protein 1 [K03094]
  cul1 (106932872): cullin-1 [K03347]
  fbxw11a (106928122): F-box/WD repeat-containing protein 11 isoform X1 [K03362]
  rbx1 (106930562): E3 ubiquitin-protein ligase RBX1 [K03868; EC 2.3.2.32]
  cul3b (106931379): cullin-3 isoform X1 [K03869]
  106931448: cullin-3-like [K03869]
  prkacaa (106906228): cAMP-dependent protein kinase catalytic subunit alpha isoform X1 [K04345; EC 2.7.11.11]
  prkacab (106922057): cAMP-dependent protein kinase catalytic subunit alpha [K04345; EC 2.7.11.11]
  prkacba (106923625): cAMP-dependent protein kinase catalytic subunit alpha-like isoform X1 [K04345; EC 2.7.11.11]
  106930009: cAMP-dependent protein kinase catalytic subunit alpha-like [K04345; EC 2.7.11.11]
  prkacbb (106931018): cAMP-dependent protein kinase catalytic subunit beta-like isoform X1 [K04345; EC 2.7.11.11]
  bmp4 (106906536): bone morphogenetic protein 4 [K04662]
  smurf2 (106903371): E3 ubiquitin-protein ligase SMURF2 isoform X1 [K04678; EC 2.3.2.26]
  smurf1 (106927999): E3 ubiquitin-protein ligase SMURF1 isoform X1 [K04678; EC 2.3.2.26]
  smurf2 (106934056): E3 ubiquitin-protein ligase SMURF2-like [K04678; EC 2.3.2.26]
  ptch1 (106917880): patched 1 [K06225]
  smo (106922063): smoothened [K06226]
  stk36 (106915737): serine/threonine-protein kinase 36 isoform X1 [K06228; EC 2.7.11.1]
  sufu (106906272): suppressor of fused [K06229]
  grk5 (106904625): G protein-coupled receptor kinase 6-like [K08291; EC 2.7.11.16]
  grk6 (106906345): G protein-coupled receptor kinase 6 [K08291; EC 2.7.11.16]
  grk4 (106931005): G protein-coupled receptor kinase 6-like isoform X1 [K08291; EC 2.7.11.16]
  grk5l (106933814): G protein-coupled receptor kinase 5-like isoform X1 [K08291; EC 2.7.11.16]
  csnk1a1 (106905605): casein kinase I isoform alpha isoform X1 [K08957; EC 2.7.11.1]
  106912068: casein kinase I isoform gamma-3 [K08958; EC 2.7.11.1]
  csnk1g2b (106925954): casein kinase I isoform gamma-2 isoform X1 [K08958; EC 2.7.11.1]
  csnk1g1 (106933549): casein kinase I isoform gamma-1 isoform X1 [K08958; EC 2.7.11.1]
  106915477: casein kinase I isoform epsilon [K08960; EC 2.7.11.1]
  csnk1e (106925736): casein kinase I isoform epsilon-like [K08960; EC 2.7.11.1]
  en2b (106912284): homeobox protein engrailed-1-B-like [K09319]
  en1b (106914667): homeobox protein engrailed-1 isoform X1 [K09319]
  en1a (106919560): homeobox protein engrailed-1-B-like [K09319]
  en2a (106929390): homeobox protein engrailed-2 [K09319]
  spopla (106923407): LOW QUALITY PROTEIN: speckle-type POZ protein-like A [K10523]
  spop (106925978): speckle-type POZ protein [K10523]
  hhat (106904960): protein-cysteine N-palmitoyltransferase HHAT [K24678; EC 2.3.1.-]
  disp1 (106907855): protein dispatched 1 [K24680]

Name of this pathway: Hedgehog signaling pathway - fly - Poecilia mexicana (shortfin molly)
KEGG pathway pmei04341
Class: Environmental Information Processing > Signal transduction
